Malonyl-CoA biosynthesis in Pinus massoniana

Class: Lipid metabolism. Proteins placed by automatic annotation (unreviewed entries).

Sub-pathway: malonyl-CoA from acetyl-CoA
Step 1 of 1: acetyl-CoA carboxytransferase (EC 2.1.3.15). Genes: accD (PCL_7833, G8IZ46)
  N(6)-carboxybiotinyl-L-lysyl-[protein] + acetyl-CoA = N(6)-biotinyl-L-lysyl-[protein] + malonyl-CoA [RHEA:54728]
